One subsystem of Gut microbiome atlas model msp_1577, a genome-scale metabolic model of unclassified Clostridiales 5 (metagenomic species pangenome msp_1577): 14 reactions.
The model file names no subsystems; reactions are grouped by the subsystem or pathway that their identifiers have in BiGG, VMH, KEGG or MetaCyc, so a group may be only a fragment of its pathway.

- 2 NAD + CoA + Mevalonic acid <-> 2 NADH + 2 H+ + HMG-CoA in the cytosol. (R)-Mevalonate:NAD+ oxidoreductase (CoA-acetylating) (EC 1.1.1.88), no gene assigned.
- ATP + 5-phosphomevalonate <-> ADP + 5-diphosphomevalonate in the cytosol. ATP:(R)-5-phosphomevalonate phosphotransferase (EC 2.7.4.2), no gene assigned.
- ATP + 5-diphosphomevalonate -> ADP + Phosphate + CO2 + Isopentenyldiphosphate in the cytosol. ATP:(R)-5-diphosphomevalonate carboxy-lyase (dehydrating) (EC 4.1.1.33), no gene assigned.
- Isopentenyldiphosphate <-> DMAPP in the cytosol. Isopentenyl-diphosphate delta3-delta2-isomerase (EC 5.3.3.2), no gene assigned.
- Isopentenyldiphosphate + DMAPP -> PPi + Geranyldiphosphate in the cytosol. Dimethylallyl-diphosphate:isopentenyl-diphosphate (EC 2.5.1.1, 2.5.1.10, 2.5.1.29), no gene assigned.
- Isopentenyldiphosphate + Geranyldiphosphate -> PPi + Farnesyldiphosphate in the cytosol. Geranyl-diphosphate:isopentenyl-diphosphate geranyltrans-transferase (EC 2.5.1.1, 2.5.1.10, 2.5.1.29), no gene assigned.
- Isopentenyldiphosphate + Farnesyldiphosphate -> PPi + Geranylgeranyl diphosphate in the cytosol. trans,trans-Farnesyl-diphosphate:isopentenyl-diphosphate (EC 2.5.1.29), no gene assigned.
- 3 Isopentenyldiphosphate + Farnesyldiphosphate -> 3 PPi + all-trans-Hexaprenyl diphosphate in the cytosol. Hexaprenyl-pyrophosphate-synthase (EC 2.5.1.83), no gene assigned.
- 7 Isopentenyldiphosphate + trans,trans,cis-Geranylgeranyl diphosphate -> 7 PPi + Bactoprenyl diphosphate in the cytosol. di-trans,poly-cis-Decaprenyl-diphosphate:isopentenyl-diphosphate (EC 2.5.1.31), no gene assigned.
- CTP + 2-C-methyl-D-erythritol4-phosphate <-> PPi + 4--cytidine5-diphospho-2-C-methyl-D-erythritol in the cytosol. CTP: 2-C-Methyl-D-erythritol 4-phosphate cytidylyltransferase (EC 2.7.7.60), no gene assigned.
- CMP + 2-C-methyl-D-erythritol2-4-cyclodiphosphate -> 2-phospho-4--cytidine5-diphospho-2-C-methyl-D-erythritol in the cytosol. 2-Phospho-4-(cytidine 5'-diphospho)-2-C-methyl-D-erythritol (EC 4.6.1.12), no gene assigned.
- NADP + 2-C-methyl-D-erythritol4-phosphate <-> NADPH + H+ + 1-deoxy-D-xylulose5-phosphate in the cytosol. 1-Deoxy-D-xylulose-5-phosphate isomeroreductase (EC 1.1.1.267), no gene assigned.
- NADPH + H+ + 1-Hydroxy-2-methyl-2-butenyl 4-diphosphate -> H2O + NADP + Isopentenyldiphosphate in the cytosol. isopentenyl-diphosphate:NAD(P)+ oxidoreductase (EC 1.17.1.2), no gene assigned.
- NADH + H+ + 1-Hydroxy-2-methyl-2-butenyl 4-diphosphate -> H2O + NAD + DMAPP in the cytosol. 1-hydroxy-2-methyl-2-(E)-butenyl 4-diphosphate reductase (dmpp) (EC 1.17.1.2), no gene assigned.

Subsystem: Terpenoid backbone biosynthesis